A KEGG organism pathway
Organism: Lycorma delicatula (spotted lanternfly) (Eukaryotes > Animals > Insects > other Insecta)
Derived from the reference map by orthology, which does not show that the pathway is active here.
Only part of this genome's gene assignments is listed here.

## Interactions and regulation (reference wiring, genes placed by orthology)
  Pex1 is linked to Pex6 (relation type not given).
  Pex7 is linked to 142317407 [PEX5] (relation type not given).
  142317407 [PEX5] is linked to Pex14 (relation type not given).
  Pex13 is linked to Pex14 (relation type not given).

## Genes
  Idh (142332083): isocitrate dehydrogenase [K00031; EC 1.1.1.42]
  142333178: isocitrate dehydrogenase [K00031; EC 1.1.1.42]
  142317477: xanthine dehydrogenase-like [K00106; EC 1.17.1.4, 1.17.3.2]
  ry (142326145): xanthine dehydrogenase rosy [K00106; EC 1.17.1.4, 1.17.3.2]
  Daao1 (142326093): D-aspartate oxidase [K00272; EC 1.4.3.1]
  142327095: D-aspartate oxidase [K00272; EC 1.4.3.1]
  142319737: carnitine O-acetyltransferase [K00624; EC 2.3.1.7]
  Gnpat (142324529): glyceronephosphate O-acyltransferase [K00649; EC 2.3.1.42]
  Agps (142330063): alkyldihydroxyacetonephosphate synthase [K00803; EC 2.5.1.26]
  142326974: mevalonate kinase [K00869; EC 2.7.1.36]
  142328002: malonyl-CoA decarboxylase [K01578; EC 4.1.1.9]
  Hmgcl (142319326): hydroxymethylglutaryl-CoA lyase [K01640; EC 4.1.3.4]
  Amacr (142319696): alpha-methylacyl-CoA racemase [K01796; EC 5.1.99.4]
  Acsl (142320656): long-chain-fatty-acid---CoA ligase [K01897; EC 6.2.1.3]
  142334265: long-chain-fatty-acid---CoA ligase [K01897; EC 6.2.1.3]
  Cat (142329336): catalase [K03781; EC 1.11.1.6]
  Abcd1 (142328716): ATP-binding cassette, subfamily D (ALD), member 2 [K05676; EC 7.6.2.4]
  Abcd3 (142332935): ATP-binding cassette, subfamily D (ALD), member 3 [K05677; EC 7.6.2.4]
  CROT (142318836): carnitine O-octanoyltransferase [K05940; EC 2.3.1.137]
  142321361: peroxin-2 [K06664; EC 2.3.2.27, 2.3.2.36]
  ScpX (142320550): sterol carrier protein 2 [K08764; EC 2.3.1.176]
  Dhrs4 (142327067): dehydrogenase/reductase SDR family member 4 [K11147; EC 1.1.-.-]
  142321466: peroxiredoxin 5 [K11187; EC 1.11.1.24]
  Prx5 (142326059): peroxiredoxin 5 [K11187; EC 1.11.1.24]
  142330463: (S)-2-hydroxy-acid oxidase [K11517; EC 1.1.3.15]
  Hacl (142333434): 2-hydroxyacyl-CoA lyase [K12261; EC 4.1.2.63]
  Mfe2 (142322257): (3R)-3-hydroxyacyl-CoA dehydrogenase / 3a,7a,12a-trihydroxy-5b-cholest-24-enoyl-CoA hydratase / enoyl-CoA hydratase 2 [K12405; EC 1.1.1.-, 4.2.1.107, 4.2.1.119]
  Pmvk (142323141): phosphomevalonate kinase [K13273; EC 2.7.4.2]
  Pex16 (142332045): peroxin-16 [K13335]
  Pex3 (142328465): peroxin-3 [K13336]
  Pex19 (142323296): peroxin-19 [K13337]
  Pex1 (142320606): peroxin-1 [K13338; EC 3.6.4.-]
  Pex6 (142320591): peroxin-6 [K13339; EC 3.6.4.-]
  Pex7 (142331228): peroxin-7 [K13341]
  142317407: peroxin-5 [K13342]
  Pex14 (142334097): peroxin-14 [K13343]
  Pex13 (142326991): peroxin-13 [K13344]
  142330456: peroxin-12 [K13345]
  142327091: peroxin-10 [K13346; EC 2.3.2.27]
  142326270: Mpv17-like protein [K13349]
  Pex11ab (142321638): peroxin-11B [K13352]
  142330532: peroxin-11C [K13353]
  PMP34 (142326344): solute carrier family 25 (peroxisomal adenine nucleotide transporter), member 17 [K13354]
  142324087: acyl-coenzyme A diphosphatase NUDT19, mitochondrial [K13355; EC 3.6.1.77]

The pathway described above: Peroxisome - Lycorma delicatula (spotted lanternfly)
KEGG pathway lda04146
Class: Cellular Processes > Transport and catabolism
